L-isoleucine biosynthesis in Paracoccidioides lutzii

Class: Amino-acid biosynthesis. Proteins placed by automatic annotation (unreviewed entries).

Sub-pathway: 2-oxobutanoate from L-threonine
Step 1 of 1: threonine ammonia-lyase (EC 4.3.1.19). Genes: PAAG_03168 (C1GYL4)
  L-threonine = 2-oxobutanoate + NH4(+) [RHEA:22108]

Sub-pathway: L-isoleucine from 2-oxobutanoate
Step 1 of 4: acetolactate synthase (EC 2.2.1.6). Genes: PAAG_11383 (A0A0A2V1Z9)
  2 pyruvate + H(+) = (2S)-2-acetolactate + CO2 [RHEA:25249]
Step 3 of 4: dihydroxy-acid dehydratase (EC 4.2.1.9). Genes: PAAG_00014 (C1GNB9), PAAG_05776 (C1H4T6)
  (2R)-2,3-dihydroxy-3-methylbutanoate = 3-methyl-2-oxobutanoate + H2O [RHEA:24809]
  (2R,3R)-2,3-dihydroxy-3-methylpentanoate = (S)-3-methyl-2-oxopentanoate + H2O [RHEA:27694]

Not placed at a step:
Other members. Genes: PAAG_03404 (C1GX30), PAAG_07605 (C1HAF1)
